Graft-versus-host disease - Macrotis lagotis (bilby)
KEGG pathway mlao05332
Organism: Macrotis lagotis (bilby) (Eukaryotes > Animals > Mammals > other Metatheria)
The steps and any description are KEGG's general ones. This genome's genes are matched to them by orthology.
Only part of this genome's gene assignments is listed here.
Class: Human Diseases > Immune disease

Genes
* TNF (141489601): tumor necrosis factor superfamily, member 2 [K03156]
* CD28 (141491039): CD28 antigen [K06470]
